Cytoskeleton organisation > microtubular network > microtubule Tubulin heterodimer formation > Augmin gamma-Tubulin Ring Complex recruiting complex > component AUG5
Zea mays, MapMan bin assignment (PLAZA 5.0)

Identifier: 20.1.2.2.5
Parent bin: Cytoskeleton organisation > microtubular network > microtubule Tubulin heterodimer formation > Augmin gamma-Tubulin Ring Complex recruiting complex

Genes assigned to this bin (2):
- LOC100383327 (uncharacterized LOC100383327)
- LOC100501140 (AUGMIN subunit 5)
